Methylamine degradation in Acrocarpospora corrugata

Class: One-carbon metabolism. Proteins placed by automatic annotation (unreviewed entries).

Other members. Genes: Acor_11420 (A0A5M3VS94), Acor_79170 (A0A5M3WHN4)
